Fatty acid metabolism in Zygosaccharomyces rouxii
Subsystem of ecModel (Yeast-Species-GEMs, ec_Zygosaccharomyces_rouxii_GEM), a genome-scale metabolic model of Zygosaccharomyces rouxii. It holds 125 reactions and 15 genes.

- 3-oxooctadecanoyl-CoA + CoA -> acetyl-CoA + palmitoyl-CoA in the peroxisome. acetyl-CoA C-acyltransferase (palmitoyl-CoA) (EC 2.3.1.16), encoded by C5DSG5_ZYGRC.
- oxygen + palmitoyl-CoA -> hexadec-2-enoyl-CoA + hydrogen peroxide in the peroxisome. acyl-CoA oxidase (hexadecanoyl-CoA) (EC 1.3.3.6), encoded by C5E4S2_ZYGRC.
- AMP + diphosphate + palmitoyl-CoA -> ATP + CoA + palmitate in the peroxisome. fatty-acid--CoA ligase (hexadecanoate) (reversible) (EC 6.2.1.3), encoded by C5DWJ0_ZYGRC.
- ATP + CoA + palmitate -> AMP + diphosphate + palmitoyl-CoA in the peroxisome. fatty-acid--CoA ligase (hexadecanoate) (EC 6.2.1.3), encoded by C5DWJ0_ZYGRC.
- 3-oxohexacosanoyl-CoA + CoA -> acetyl-CoA + tetracosanoyl-CoA in the peroxisome. acetyl-CoA C-acyltransferase (tetracosanoyl-CoA) (EC 2.3.1.16), encoded by C5DSG5_ZYGRC.
- oxygen + tetracosanoyl-CoA -> hydrogen peroxide + trans-tetracos-2-enoyl-CoA in the peroxisome. acyl-CoA oxidase (tetracosanoyl-CoA) (EC 1.3.3.6), encoded by C5E4S2_ZYGRC.
- 3-oxopalmitoyl-CoA + CoA -> acetyl-CoA + myristoyl-CoA in the peroxisome. acetyl-CoA C-acyltransferase (myristoyl-CoA) (EC 2.3.1.16), encoded by C5DSG5_ZYGRC.
- myristoyl-CoA + oxygen -> hydrogen peroxide + trans-tetradec-2-enoyl-CoA in the peroxisome. acyl-CoA oxidase (tetradecanoyl-CoA) (EC 1.3.3.6), encoded by C5E4S2_ZYGRC.
- AMP + diphosphate + myristoyl-CoA -> ATP + CoA + myristate in the peroxisome. fatty-acid--CoA ligase (tetradecanoate) (reversible) (EC 6.2.1.3), encoded by C5DWJ0_ZYGRC.
- ATP + CoA + myristate -> AMP + diphosphate + myristoyl-CoA in the peroxisome. fatty-acid--CoA ligase (tetradecanoate) (EC 6.2.1.3), encoded by C5DWJ0_ZYGRC.
- 3-oxotetradecanoyl-CoA + CoA -> acetyl-CoA + lauroyl-CoA in the peroxisome. acetyl-CoA C-acyltransferase (lauroyl-CoA) (EC 2.3.1.16), encoded by C5DSG5_ZYGRC.
- lauroyl-CoA + oxygen -> hydrogen peroxide + trans-dodec-2-enoyl-CoA in the peroxisome. acyl-CoA oxidase (dodecanoyl-CoA) (EC 1.3.3.6), encoded by C5E4S2_ZYGRC.
- AMP + diphosphate + lauroyl-CoA -> ATP + CoA + laurate in the peroxisome. fatty-acid--CoA ligase (dodecanoate) (reversible) (EC 6.2.1.3), encoded by C5DWJ0_ZYGRC.
- ATP + CoA + laurate -> AMP + diphosphate + lauroyl-CoA in the peroxisome. fatty-acid--CoA ligase (dodecanoate) (EC 6.2.1.3), encoded by C5DWJ0_ZYGRC.
- 3-oxodecanoyl-CoA + CoA -> acetyl-CoA + octanoyl-CoA in the peroxisome. acetyl-CoA C-acyltransferase (octanoyl-CoA) (EC 2.3.1.16), encoded by C5DSG5_ZYGRC.
- octanoyl-CoA + oxygen -> hydrogen peroxide + trans-oct-2-enoyl-CoA in the peroxisome. acyl-CoA oxidase (octanoyl-CoA) (EC 1.3.3.6), encoded by C5E4S2_ZYGRC.
- AMP + diphosphate + octanoyl-CoA -> ATP + CoA + octanoate in the peroxisome. fatty-acid--CoA ligase (octanoate) (reversible) (EC 6.2.1.3), encoded by C5DWJ0_ZYGRC.
- ATP + CoA + octanoate -> AMP + diphosphate + octanoyl-CoA in the peroxisome. fatty-acid--CoA ligase (octanoate) (EC 6.2.1.3), encoded by C5DWJ0_ZYGRC.
- 3-oxolauroyl-CoA + CoA -> acetyl-CoA + decanoyl-CoA in the peroxisome. acetyl-CoA C-acyltransferase (decanoyl-CoA) (EC 2.3.1.16), encoded by C5DSG5_ZYGRC.
- decanoyl-CoA + oxygen -> hydrogen peroxide + trans-dec-2-enoyl-CoA in the peroxisome. acyl-CoA oxidase (decanoyl-CoA) (EC 1.3.3.6), encoded by C5E4S2_ZYGRC.
- AMP + decanoyl-CoA + diphosphate -> ATP + CoA + decanoate in the peroxisome. fatty-acid--CoA ligase (decanoate) (reversible) (EC 6.2.1.3), encoded by C5DWJ0_ZYGRC.
- ATP + CoA + decanoate -> AMP + decanoyl-CoA + diphosphate in the peroxisome. fatty-acid--CoA ligase (decanoate) (EC 6.2.1.3), encoded by C5DWJ0_ZYGRC.
- hexacosanoyl-CoA + oxygen -> hydrogen peroxide + trans-hexacos-2-enoyl-CoA in the peroxisome. acyl-CoA oxidase (hexacosanoyl-CoA) (EC 1.3.3.6), encoded by C5E4S2_ZYGRC.
- H+ + NADPH + acetoacetyl-ACP -> NADP(+) + 3-hydroxybutanoyl-ACP in the mitochondrion. 3-oxoacyl-ACP reductase (3-hydroxybutanoyl-ACP) (EC 1.1.1.100), encoded by C5E4J9_ZYGRC.
- H+ + NADPH + 3-oxo-hexanoyl-ACP -> NADP(+) + 3-hydroxyhexanoyl-ACP in the mitochondrion. 3-oxoacyl-ACP reductase (3-hydroxyhexanoyl-ACP) (EC 1.1.1.100), encoded by C5E4J9_ZYGRC.
- H+ + NADPH + 3-oxo-octanoyl-ACP -> NADP(+) + 3-hydroxyoctanoyl-ACP in the mitochondrion. 3-oxoacyl-ACP reductase (3-hydroxyoctanoyl-ACP) (EC 1.1.1.100), encoded by C5E4J9_ZYGRC.
- H+ + NADPH + trans-but-2-enoyl-ACP -> NADP(+) + butanoyl-ACP in the mitochondrion. enoyl-ACP reductase (butanoyl-ACP) (EC 1.3.1.104), encoded by C5DPJ7_ZYGRC.
- H+ + NADPH + trans-hex-2-enoyl-ACP -> NADP(+) + hexanoyl-ACP in the mitochondrion. enoyl-ACP reductase (hexanoyl-ACP) (EC 1.3.1.104), encoded by C5DPJ7_ZYGRC.
- H+ + NADPH + trans-oct-2-enoyl-ACP -> NADP(+) + octanoyl-ACP in the mitochondrion. enoyl-ACP reductase (octanoyl-ACP) (EC 1.3.1.104), encoded by C5DPJ7_ZYGRC.
- CoA + acetoacetyl-CoA -> 2 acetyl-CoA in the peroxisome. acetyl-CoA C-acyltransferase (acetyl-CoA) (EC 2.3.1.16), encoded by C5DSG5_ZYGRC.
- CoA + 3-oxohexanoyl-CoA -> acetyl-CoA + butanoyl-CoA in the peroxisome. acetyl-CoA C-acyltransferase (butanoyl-CoA) (EC 2.3.1.16), encoded by C5DSG5_ZYGRC.
- oxygen + butanoyl-CoA -> hydrogen peroxide + but-2-enoyl-CoA in the peroxisome. acyl-CoA oxidase (butanoyl-CoA) (EC 1.3.3.6), encoded by C5E4S2_ZYGRC.
- CoA + 3-oxooctanoyl-CoA -> acetyl-CoA + hexanoyl-CoA in the peroxisome. acetyl-CoA C-acyltransferase (hexanoyl-CoA) (EC 2.3.1.16), encoded by C5DSG5_ZYGRC.
- oxygen + hexanoyl-CoA -> hydrogen peroxide + trans-hex-2-enoyl-CoA in the peroxisome. acyl-CoA oxidase (hexanoyl-CoA) (EC 1.3.3.6), encoded by C5E4S2_ZYGRC.
- CoA + 3-oxoicosanoyl-CoA -> acetyl-CoA + stearoyl-CoA in the peroxisome. acetyl-CoA C-acyltransferase (stearoyl-CoA) (EC 2.3.1.16), encoded by C5DSG5_ZYGRC.
- oxygen + stearoyl-CoA -> hydrogen peroxide + trans-octadec-2-enoyl-CoA in the peroxisome. acyl-CoA oxidase (octadecanoyl-CoA) (EC 1.3.3.6), encoded by C5E4S2_ZYGRC.
- AMP + diphosphate + stearoyl-CoA -> ATP + CoA + stearate in the peroxisome. fatty-acid--CoA ligase (octadecanoate), peroxisome (reversible) (EC 6.2.1.3), encoded by C5DWJ0_ZYGRC.
- ATP + CoA + stearate -> AMP + diphosphate + stearoyl-CoA in the peroxisome. fatty-acid--CoA ligase (octadecanoate), peroxisome (EC 6.2.1.3), encoded by C5DWJ0_ZYGRC.
- CoA + 3-oxodocosanoyl-CoA -> acetyl-CoA + icosanoyl-CoA in the peroxisome. acetyl-CoA C-acyltransferase (icosanoyl-CoA) (EC 2.3.1.16), encoded by C5DSG5_ZYGRC.
- oxygen + icosanoyl-CoA -> hydrogen peroxide + trans-icos-2-enoyl-CoA in the peroxisome. acyl-CoA oxidase (icosanoyl-CoA) (EC 1.3.3.6), encoded by C5E4S2_ZYGRC.
- CoA + 3-oxotetracosanoyl-CoA -> acetyl-CoA + docosanoyl-CoA in the peroxisome. acetyl-CoA C-acyltransferase (docosanoyl-CoA) (EC 2.3.1.16), encoded by C5DSG5_ZYGRC.
- oxygen + docosanoyl-CoA -> hydrogen peroxide + trans-docos-2-enoyl-CoA in the peroxisome. acyl-CoA oxidase (docosanoyl-CoA) (EC 1.3.3.6), encoded by C5E4S2_ZYGRC.
- CoA + 3-oxo-cis-hexadec-9-enoyl-CoA -> acetyl-CoA + cis-tetradec-7-enoyl-CoA in the peroxisome. acetyl-CoA C-acyltransferase (cis-tetradec-7-enoyl-CoA) (EC 2.3.1.16), encoded by C5DSG5_ZYGRC.
- oxygen + cis-tetradec-7-enoyl-CoA -> hydrogen peroxide + trans-2,cis-7-tetradecadienoyl-CoA in the peroxisome. acyl-CoA oxidase (cis-tetradec-7-enoyl-CoA) (EC 1.3.3.6), encoded by C5E4S2_ZYGRC.
- CoA + 3-oxo-cis-tetradec-7-enoyl-CoA -> acetyl-CoA + cis-dodec-5-enoyl-CoA in the peroxisome. acetyl-CoA C-acyltransferase (cis-dodec-5-enoyl-CoA) (EC 2.3.1.16), encoded by C5DSG5_ZYGRC.
- oxygen + cis-dodec-5-enoyl-CoA -> hydrogen peroxide + trans-2,cis-5-dodecadienoyl-CoA in the peroxisome. acyl-CoA oxidase (cis-dodec-5-enoyl-CoA) (EC 1.3.3.6), encoded by C5E4S2_ZYGRC.
- CoA + 3-oxo-cis-dodec-5-enoyl-CoA -> acetyl-CoA + cis-dec-3-enoyl-CoA in the peroxisome. acetyl-CoA C-acyltransferase (cis-dec-3-enoyl-CoA) (EC 2.3.1.16), encoded by C5DSG5_ZYGRC.
- CoA + 3-oxo-cis-octadec-9-enoyl-CoA -> acetyl-CoA + cis-hexadec-7-enoyl-CoA in the peroxisome. acetyl-CoA C-acyltransferase (cis-hexadec-7-enoyl-CoA) (EC 2.3.1.16), encoded by C5DSG5_ZYGRC.
- oxygen + cis-hexadec-7-enoyl-CoA -> hydrogen peroxide + trans-2,cis-7-hexadecadienoyl-CoA in the peroxisome. acyl-CoA oxidase (cis-hexadec-7-enoyl-CoA) (EC 1.3.3.6), encoded by C5E4S2_ZYGRC.
- CoA + 3-oxo-cis-hexadec-7-enoyl-CoA -> acetyl-CoA + cis-tetradec-5-enoyl-CoA in the peroxisome. acetyl-CoA C-acyltransferase (cis-tetradec-5-enoyl-CoA) (EC 2.3.1.16), encoded by C5DSG5_ZYGRC.
- oxygen + cis-tetradec-5-enoyl-CoA -> hydrogen peroxide + trans-2,cis-5-tetradecadienoyl-CoA in the peroxisome. acyl-CoA oxidase (cis-tetradec-5-enoyl-CoA) (EC 1.3.3.6), encoded by C5E4S2_ZYGRC.
- CoA + 3-oxo-cis-tetradec-5-enoyl-CoA -> acetyl-CoA + cis-dodec-3-enoyl-CoA in the peroxisome. acetyl-CoA C-acyltransferase (cis-dodec-3-enoyl-CoA) (EC 2.3.1.16), encoded by C5DSG5_ZYGRC.
- 2 acetyl-CoA -> acetoacetyl-CoA + CoA in the cytoplasm. acetyl-CoA C-acetyltransferase (EC 2.3.1.9), encoded by C5DPE5_ZYGRC.
- acetoacetyl-CoA + CoA -> 2 acetyl-CoA in the cytoplasm. acetyl-CoA C-acetyltransferase (reversible) (EC 2.3.1.9), encoded by C5DPE5_ZYGRC.
- acetyl-CoA + ATP + bicarbonate -> ADP + H+ + malonyl-CoA + phosphate in the cytoplasm. acetyl-CoA carboxylase, reaction (EC 6.3.4.14), encoded by C5DXL1_ZYGRC and C5DVR9_ZYGRC.
- acetyl-CoA + 21 H+ + 7 malonyl-CoA + 14 NADPH + 1.9444e-05 prot_C5DS17 + 1.9444e-05 prot_C5E4P6 -> 7 CO2 + 7 CoA + 7 H2O + 14 NADP(+) + palmitoyl-CoA in the cytoplasm. fatty-acyl-CoA synthase (n-C16:0CoA) (No1), encoded by C5DS17_ZYGRC and C5E4P6_ZYGRC.
- acetyl-CoA + 24 H+ + 8 malonyl-CoA + 16 NADPH + 2.2222e-05 prot_C5DS17 + 2.2222e-05 prot_C5E4P6 -> 8 CO2 + 8 CoA + 8 H2O + 16 NADP(+) + stearoyl-CoA in the cytoplasm. fatty-acyl-CoA synthase (n-C18:0CoA) (No1), encoded by C5DS17_ZYGRC and C5E4P6_ZYGRC.
- 2 acetyl-CoA -> acetoacetyl-CoA + CoA in the mitochondrion. acetyl-CoA C-acetyltransferase (EC 2.3.1.9), encoded by C5DPE5_ZYGRC.
- acetoacetyl-CoA + CoA -> 2 acetyl-CoA in the mitochondrion. acetyl-CoA C-acetyltransferase (reversible) (EC 2.3.1.9), encoded by C5DPE5_ZYGRC.
- acetyl-CoA + ATP + bicarbonate -> ADP + H+ + malonyl-CoA + phosphate in the mitochondrion. acetyl-Coa carboxylase (EC 6.3.4.14, 6.4.1.2), encoded by C5DVR9_ZYGRC.
- H+ + NADPH + trans-tetradec-2-enoyl-CoA -> myristoyl-CoA + NADP(+) in the endoplasmic reticulum membrane. trans-2-enoyl-CoA reductase (n-C14:0CoA) (EC 1.3.1.93), encoded by C5DPP5_ZYGRC.
- myristoyl-CoA + AMP + diphosphate -> CoA + ATP + myristate in the endoplasmic reticulum membrane. fatty-acid--CoA ligase (tetradecanoate), ER membrane (reversible) (EC 6.2.1.3), encoded by C5DYF9_ZYGRC.
- CoA + ATP + myristate -> myristoyl-CoA + AMP + diphosphate in the endoplasmic reticulum membrane. fatty-acid--CoA ligase (tetradecanoate), ER membrane (EC 6.2.1.3), encoded by C5DYF9_ZYGRC.
- H+ + NADPH + trans-hexadec-2-enoyl-CoA -> palmitoyl-CoA + NADP(+) in the endoplasmic reticulum membrane. trans-2-enoyl-CoA reductase (n-C16:0CoA) (EC 1.3.1.93), encoded by C5DPP5_ZYGRC.
- palmitoyl-CoA + AMP + diphosphate -> CoA + ATP + palmitate in the endoplasmic reticulum membrane. fatty-acid--CoA ligase (hexadecanoate), ER membrane (reversible) (EC 6.2.1.3), encoded by C5DYF9_ZYGRC.
- CoA + ATP + palmitate -> palmitoyl-CoA + AMP + diphosphate in the endoplasmic reticulum membrane. fatty-acid--CoA ligase (hexadecanoate), ER membrane (EC 6.2.1.3), encoded by C5DYF9_ZYGRC.
- H+ [endoplasmic reticulum membrane] + palmitoyl-CoA [endoplasmic reticulum membrane] + oxygen [endoplasmic reticulum membrane] + NADH [endoplasmic reticulum membrane] + 0.00055556 prot_C5DT32 [cytoplasm] -> 2 H2O [endoplasmic reticulum membrane] + palmitoleoyl-CoA(4-) [endoplasmic reticulum membrane] + NAD [endoplasmic reticulum membrane]. palmitoyl-CoA desaturase (n-C16:0CoA -> n-C16:1CoA), ER membrane (No1), encoded by C5DT32_ZYGRC.
- palmitoleoyl-CoA(4-) + AMP + diphosphate -> CoA + ATP + palmitoleate in the endoplasmic reticulum membrane. fatty-acid--CoA ligase (hexadecenoate), ER membrane (reversible) (EC 6.2.1.3), encoded by C5DYF9_ZYGRC.
- CoA + ATP + palmitoleate -> palmitoleoyl-CoA(4-) + AMP + diphosphate in the endoplasmic reticulum membrane. fatty-acid--CoA ligase (hexadecenoate), ER membrane (EC 6.2.1.3), encoded by C5DYF9_ZYGRC.
- H+ + NADPH + trans-octadec-2-enoyl-CoA -> stearoyl-CoA + NADP(+) in the endoplasmic reticulum membrane. trans-2-enoyl-CoA reductase (n-C18:0CoA) (EC 1.3.1.93), encoded by C5DPP5_ZYGRC.
- stearoyl-CoA + AMP + diphosphate -> CoA + ATP + stearate in the endoplasmic reticulum membrane. fatty-acid--CoA ligase (octadecanoate), ER membrane (reversible) (EC 6.2.1.3), encoded by C5DYF9_ZYGRC.
- CoA + ATP + stearate -> stearoyl-CoA + AMP + diphosphate in the endoplasmic reticulum membrane. fatty-acid--CoA ligase (octadecanoate), ER membrane (EC 6.2.1.3), encoded by C5DYF9_ZYGRC.
- malonyl-CoA [endoplasmic reticulum membrane] + H+ [endoplasmic reticulum membrane] + stearoyl-CoA [endoplasmic reticulum membrane] + 3.8052e-05 prot_C5DRC9 [cytoplasm] -> CO2 [endoplasmic reticulum membrane] + CoA [endoplasmic reticulum membrane] + 3-oxoicosanoyl-CoA [endoplasmic reticulum membrane]. elongase II or III (3-oxoicosanoyl-CoA) (No1), encoded by C5DRC9_ZYGRC.
- H+ [endoplasmic reticulum membrane] + stearoyl-CoA [endoplasmic reticulum membrane] + oxygen [endoplasmic reticulum membrane] + NADH [endoplasmic reticulum membrane] + 0.00079365 prot_C5DT32 [cytoplasm] -> 2 H2O [endoplasmic reticulum membrane] + NAD [endoplasmic reticulum membrane] + oleoyl-CoA [endoplasmic reticulum membrane]. stearoyl-CoA desaturase (n-C18:0CoA -> n-C18:1CoA), ER membrane (No1), encoded by C5DT32_ZYGRC.
- oleoyl-CoA + AMP + diphosphate -> CoA + ATP + oleate in the endoplasmic reticulum membrane. fatty-acid--CoA ligase (octadecenoate), ER membrane (reversible) (EC 6.2.1.3), encoded by C5DYF9_ZYGRC.
- CoA + ATP + oleate -> oleoyl-CoA + AMP + diphosphate in the endoplasmic reticulum membrane. fatty-acid--CoA ligase (octadecenoate), ER membrane (EC 6.2.1.3), encoded by C5DYF9_ZYGRC.
- H+ + NADPH + trans-icos-2-enoyl-CoA -> icosanoyl-CoA + NADP(+) in the endoplasmic reticulum membrane. trans-2-enoyl-CoA reductase (n-C20:0CoA) (EC 1.3.1.93), encoded by C5DPP5_ZYGRC.
- malonyl-CoA [endoplasmic reticulum membrane] + H+ [endoplasmic reticulum membrane] + icosanoyl-CoA [endoplasmic reticulum membrane] + 3.8052e-05 prot_C5DRC9 [cytoplasm] -> CO2 [endoplasmic reticulum membrane] + CoA [endoplasmic reticulum membrane] + 3-oxodocosanoyl-CoA [endoplasmic reticulum membrane]. elongase II or III (3-oxodocosanoyl-CoA) (No1), encoded by C5DRC9_ZYGRC.
- H+ + NADPH + trans-docos-2-enoyl-CoA -> docosanoyl-CoA + NADP(+) in the endoplasmic reticulum membrane. trans-2-enoyl-CoA reductase (n-C22:0CoA) (EC 1.3.1.93), encoded by C5DPP5_ZYGRC.
- malonyl-CoA [endoplasmic reticulum membrane] + H+ [endoplasmic reticulum membrane] + docosanoyl-CoA [endoplasmic reticulum membrane] + 3.8052e-05 prot_C5DRC9 [cytoplasm] -> CO2 [endoplasmic reticulum membrane] + CoA [endoplasmic reticulum membrane] + 3-oxotetracosanoyl-CoA [endoplasmic reticulum membrane]. elongase II or III (3-oxotetracosanoyl-CoA) (No1), encoded by C5DRC9_ZYGRC.
- H+ + NADPH + trans-tetracos-2-enoyl-CoA -> tetracosanoyl-CoA + NADP(+) in the endoplasmic reticulum membrane. trans-2-enoyl-CoA reductase (n-C24:0CoA) (EC 1.3.1.93), encoded by C5DPP5_ZYGRC.
- malonyl-CoA [endoplasmic reticulum membrane] + H+ [endoplasmic reticulum membrane] + tetracosanoyl-CoA [endoplasmic reticulum membrane] + 3.8052e-05 prot_C5DRC9 [cytoplasm] -> CO2 [endoplasmic reticulum membrane] + CoA [endoplasmic reticulum membrane] + 3-oxohexacosanoyl-CoA [endoplasmic reticulum membrane]. elongase III (3-oxohexacosanoyl-CoA) (No1), encoded by C5DRC9_ZYGRC.
- H+ + NADPH + trans-hexacos-2-enoyl-CoA -> NADP(+) + hexacosanoyl-CoA in the endoplasmic reticulum membrane. trans-2-enoyl-CoA reductase (n-C26:0CoA) (EC 1.3.1.93), encoded by C5DPP5_ZYGRC.
- CoA + ATP + laurate -> lauroyl-CoA + AMP + diphosphate in the endoplasmic reticulum membrane. fatty-acid--CoA ligase (dodecanoate), ER membrane (EC 6.2.1.3), encoded by C5DYF9_ZYGRC.
- lauroyl-CoA + AMP + diphosphate -> CoA + ATP + laurate in the endoplasmic reticulum membrane. fatty-acid--CoA ligase (dodecanoate), ER membrane (reversible) (EC 6.2.1.3), encoded by C5DYF9_ZYGRC.
- CoA + ATP + laurate -> diphosphate + AMP + lauroyl-CoA in the lipid particle. fatty-acid--CoA ligase (dodecanoate), lipid particle (EC 6.2.1.3), encoded by C5DYF9_ZYGRC.
- diphosphate + AMP + lauroyl-CoA -> CoA + ATP + laurate in the lipid particle. fatty-acid--CoA ligase (dodecanoate), lipid particle (reversible) (EC 6.2.1.3), encoded by C5DYF9_ZYGRC.
- CoA + ATP + myristate -> diphosphate + AMP + myristoyl-CoA in the lipid particle. fatty-acid--CoA ligase (tetradecanoate), lipid particle (EC 6.2.1.3), encoded by C5DYF9_ZYGRC.
- diphosphate + AMP + myristoyl-CoA -> CoA + ATP + myristate in the lipid particle. fatty-acid--CoA ligase (tetradecanoate), lipid particle (reversible) (EC 6.2.1.3), encoded by C5DYF9_ZYGRC.
- CoA + ATP + palmitate -> diphosphate + AMP + palmitoyl-CoA in the lipid particle. fatty-acid--CoA ligase (hexadecanoate), lipid particle (EC 6.2.1.3), encoded by C5DYF9_ZYGRC.
- diphosphate + AMP + palmitoyl-CoA -> CoA + ATP + palmitate in the lipid particle. fatty-acid--CoA ligase (hexadecanoate), lipid particle (reversible) (EC 6.2.1.3), encoded by C5DYF9_ZYGRC.
- CoA + ATP + palmitoleate -> diphosphate + AMP + palmitoleoyl-CoA(4-) in the lipid particle. fatty-acid--CoA ligase (hexadecenoate), lipid particle (EC 6.2.1.3), encoded by C5DYF9_ZYGRC.
- diphosphate + AMP + palmitoleoyl-CoA(4-) -> CoA + ATP + palmitoleate in the lipid particle. fatty-acid--CoA ligase (hexadecenoate), lipid particle (reversible) (EC 6.2.1.3), encoded by C5DYF9_ZYGRC.
- CoA + ATP + stearate -> diphosphate + AMP + stearoyl-CoA in the lipid particle. fatty-acid--CoA ligase (octadecanoate), lipid particle (EC 6.2.1.3), encoded by C5DYF9_ZYGRC.
- diphosphate + AMP + stearoyl-CoA -> CoA + ATP + stearate in the lipid particle. fatty-acid--CoA ligase (octadecanoate), lipid particle (reversible) (EC 6.2.1.3), encoded by C5DYF9_ZYGRC.
- CoA + ATP + oleate -> diphosphate + AMP + oleoyl-CoA in the lipid particle. fatty-acid--CoA ligase (octadecenoate), lipid particle (EC 6.2.1.3), encoded by C5DYF9_ZYGRC.
- diphosphate + AMP + oleoyl-CoA -> CoA + ATP + oleate in the lipid particle. fatty-acid--CoA ligase (octadecenoate), lipid particle (reversible) (EC 6.2.1.3), encoded by C5DYF9_ZYGRC.
- ATP + CoA + palmitoleate -> AMP + diphosphate + palmitoleoyl-CoA(4-) in the peroxisome. fatty-acid--CoA ligase (hexadecenoate), peroxisome (EC 6.2.1.3), encoded by C5DWJ0_ZYGRC.
- oxygen + palmitoleoyl-CoA(4-) -> hydrogen peroxide + trans-2,cis-9-hexadecadienoyl-CoA in the peroxisome. acyl-CoA oxidase (palmitoleoyl-CoA) (EC 1.3.3.6), encoded by C5E4S2_ZYGRC.
- AMP + diphosphate + palmitoleoyl-CoA(4-) -> ATP + CoA + palmitoleate in the peroxisome. fatty-acid--CoA ligase (hexadecenoate), peroxisome (reversible) (EC 6.2.1.3), encoded by C5DWJ0_ZYGRC.
- ATP + CoA + oleate -> AMP + diphosphate + oleoyl-CoA in the peroxisome. fatty-acid--CoA ligase (octadecenoate), peroxisome (EC 6.2.1.3), encoded by C5DWJ0_ZYGRC.
- oleoyl-CoA + oxygen -> hydrogen peroxide + trans-2,cis-9-octadecadienoyl-CoA in the peroxisome. acyl-CoA oxidase (oleoyl-CoA) (EC 1.3.3.6), encoded by C5E4S2_ZYGRC.
- AMP + diphosphate + oleoyl-CoA -> ATP + CoA + oleate in the peroxisome. fatty-acid--CoA ligase (octadecenoate), peroxisome (reversible) (EC 6.2.1.3), encoded by C5DWJ0_ZYGRC.
- ATP + CoA + arachidate -> AMP + diphosphate + icosanoyl-CoA in the cell envelope. fatty-acid--CoA ligase (arachidate), cell envelope (EC 6.2.1.3), encoded by C5DYF9_ZYGRC.
- AMP + diphosphate + icosanoyl-CoA -> ATP + CoA + arachidate in the cell envelope. fatty-acid--CoA ligase (arachidate), cell envelope (reversible) (EC 6.2.1.3), encoded by C5DYF9_ZYGRC.
- ATP + CoA + behenate -> AMP + diphosphate + docosanoyl-CoA in the cell envelope. fatty-acid--CoA ligase (behenate), cell envelope (EC 6.2.1.3), encoded by C5DYF9_ZYGRC.
- AMP + diphosphate + docosanoyl-CoA -> ATP + CoA + behenate in the cell envelope. fatty-acid--CoA ligase (behenate), cell envelope (reversible) (EC 6.2.1.3), encoded by C5DYF9_ZYGRC.
- ATP + CoA + lignoceric acid -> AMP + diphosphate + tetracosanoyl-CoA in the cell envelope. fatty-acid--CoA ligase (lignoceric acid), cell envelope (EC 6.2.1.3), encoded by C5DYF9_ZYGRC.
- AMP + diphosphate + tetracosanoyl-CoA -> ATP + CoA + lignoceric acid in the cell envelope. fatty-acid--CoA ligase (lignoceric acid), cell envelope (reversible) (EC 6.2.1.3), encoded by C5DYF9_ZYGRC.
- ATP + CoA + cerotic acid -> AMP + diphosphate + hexacosanoyl-CoA in the cell envelope. fatty-acid--CoA ligase (cerotic acid), cell envelope (EC 6.2.1.3), encoded by C5DYF9_ZYGRC.
- AMP + diphosphate + hexacosanoyl-CoA -> ATP + CoA + cerotic acid in the cell envelope. fatty-acid--CoA ligase (cerotic acid), cell envelope (reversible) (EC 6.2.1.3), encoded by C5DYF9_ZYGRC.
- (S)-3-hydroxytetradecanoyl-CoA [endoplasmic reticulum membrane] + 1.382e-10 prot_C5E0T0 [cytoplasm] -> H2O [endoplasmic reticulum membrane] + trans-tetradec-2-enoyl-CoA [endoplasmic reticulum membrane]. B-hydroxyacyl-CoA dehydratase (trans-tetradec-2-enoyl-CoA) (No1), encoded by C5E0T0_ZYGRC.
- H2O [endoplasmic reticulum membrane] + trans-tetradec-2-enoyl-CoA [endoplasmic reticulum membrane] + 1.382e-10 prot_C5E0T0 [cytoplasm] -> (S)-3-hydroxytetradecanoyl-CoA [endoplasmic reticulum membrane]. B-hydroxyacyl-CoA dehydratase (trans-tetradec-2-enoyl-CoA) (reversible) (No1), encoded by C5E0T0_ZYGRC.
- (S)-3-hydroxypalmitoyl-CoA [endoplasmic reticulum membrane] + 1.382e-10 prot_C5E0T0 [cytoplasm] -> H2O [endoplasmic reticulum membrane] + trans-hexadec-2-enoyl-CoA [endoplasmic reticulum membrane]. B-hydroxyacyl-CoA dehydratase (trans-hexadec-2-enoyl-CoA) (No1), encoded by C5E0T0_ZYGRC.
- H2O [endoplasmic reticulum membrane] + trans-hexadec-2-enoyl-CoA [endoplasmic reticulum membrane] + 1.382e-10 prot_C5E0T0 [cytoplasm] -> (S)-3-hydroxypalmitoyl-CoA [endoplasmic reticulum membrane]. B-hydroxyacyl-CoA dehydratase (trans-hexadec-2-enoyl-CoA) (reversible) (No1), encoded by C5E0T0_ZYGRC.
- 3-hydroxyoctadecanoyl-CoA [endoplasmic reticulum membrane] + 1.382e-10 prot_C5E0T0 [cytoplasm] -> H2O [endoplasmic reticulum membrane] + trans-octadec-2-enoyl-CoA [endoplasmic reticulum membrane]. B-hydroxyacyl-CoA dehydratase (trans-octadec-2-enoyl-CoA) (No1), encoded by C5E0T0_ZYGRC.
- H2O [endoplasmic reticulum membrane] + trans-octadec-2-enoyl-CoA [endoplasmic reticulum membrane] + 1.382e-10 prot_C5E0T0 [cytoplasm] -> 3-hydroxyoctadecanoyl-CoA [endoplasmic reticulum membrane]. B-hydroxyacyl-CoA dehydratase (trans-octadec-2-enoyl-CoA) (reversible) (No1), encoded by C5E0T0_ZYGRC.
- 3-hydroxyicosanoyl-CoA [endoplasmic reticulum membrane] + 1.382e-10 prot_C5E0T0 [cytoplasm] -> H2O [endoplasmic reticulum membrane] + trans-icos-2-enoyl-CoA [endoplasmic reticulum membrane]. B-hydroxyacyl-CoA dehydratase (trans-icos-2-enoyl-CoA) (No1), encoded by C5E0T0_ZYGRC.
- H2O [endoplasmic reticulum membrane] + trans-icos-2-enoyl-CoA [endoplasmic reticulum membrane] + 1.382e-10 prot_C5E0T0 [cytoplasm] -> 3-hydroxyicosanoyl-CoA [endoplasmic reticulum membrane]. B-hydroxyacyl-CoA dehydratase (trans-icos-2-enoyl-CoA) (reversible) (No1), encoded by C5E0T0_ZYGRC.
- 3-hydroxydocosanoyl-CoA [endoplasmic reticulum membrane] + 1.382e-10 prot_C5E0T0 [cytoplasm] -> H2O [endoplasmic reticulum membrane] + trans-docos-2-enoyl-CoA [endoplasmic reticulum membrane]. B-hydroxyacyl-CoA dehydratase (trans-docos-2-enoyl-CoA) (No1), encoded by C5E0T0_ZYGRC.
- H2O [endoplasmic reticulum membrane] + trans-docos-2-enoyl-CoA [endoplasmic reticulum membrane] + 1.382e-10 prot_C5E0T0 [cytoplasm] -> 3-hydroxydocosanoyl-CoA [endoplasmic reticulum membrane]. B-hydroxyacyl-CoA dehydratase (trans-docos-2-enoyl-CoA) (reversible) (No1), encoded by C5E0T0_ZYGRC.
- 3-hydroxytetracosanoyl-CoA [endoplasmic reticulum membrane] + 1.382e-10 prot_C5E0T0 [cytoplasm] -> H2O [endoplasmic reticulum membrane] + trans-tetracos-2-enoyl-CoA [endoplasmic reticulum membrane]. B-hydroxyacyl-CoA dehydratase (trans-tetracos-2-enoyl-CoA) (No1), encoded by C5E0T0_ZYGRC.
- H2O [endoplasmic reticulum membrane] + trans-tetracos-2-enoyl-CoA [endoplasmic reticulum membrane] + 1.382e-10 prot_C5E0T0 [cytoplasm] -> 3-hydroxytetracosanoyl-CoA [endoplasmic reticulum membrane]. B-hydroxyacyl-CoA dehydratase (trans-tetracos-2-enoyl-CoA) (reversible) (No1), encoded by C5E0T0_ZYGRC.
- (S)-3-hydroxyhexacosanoyl-CoA [endoplasmic reticulum membrane] + 1.382e-10 prot_C5E0T0 [cytoplasm] -> H2O [endoplasmic reticulum membrane] + trans-hexacos-2-enoyl-CoA [endoplasmic reticulum membrane]. B-hydroxyacyl-CoA dehydratase (trans-hexacos-2-enoyl-CoA) (No1), encoded by C5E0T0_ZYGRC.
- H2O [endoplasmic reticulum membrane] + trans-hexacos-2-enoyl-CoA [endoplasmic reticulum membrane] + 1.382e-10 prot_C5E0T0 [cytoplasm] -> (S)-3-hydroxyhexacosanoyl-CoA [endoplasmic reticulum membrane]. B-hydroxyacyl-CoA dehydratase (trans-hexacos-2-enoyl-CoA) (reversible) (No1), encoded by C5E0T0_ZYGRC.

Genes: C5DSG5_ZYGRC, C5DPE5_ZYGRC, C5DVR9_ZYGRC, C5DXL1_ZYGRC, C5E4S2_ZYGRC, C5DWJ0_ZYGRC, C5E4J9_ZYGRC, C5DPJ7_ZYGRC, C5DPP5_ZYGRC, C5DYF9_ZYGRC, C5DS17_ZYGRC, C5E4P6_ZYGRC, C5DRC9_ZYGRC, C5E0T0_ZYGRC, C5DT32_ZYGRC